A KEGG organism pathway
Organism: Ornithinimicrobium cryptoxanthini (Prokaryotes > Bacteria > Actinomycetota > Ornithinimicrobium)
Genes are placed on KEGG's reference pathway by orthology. The organism may not use every step.

[Reaction sequence 1]
1) alpha-D-Glucose => alpha-D-Glucose 6-phosphate. ATP + alpha-D-Glucose <=> ADP + alpha-D-Glucose 6-phosphate (R01786, EC 2.7.1.2). Catalysed by glucokinase: NF557_03455, NF557_06540, NF557_06545. Alternatively: Polyphosphate + alpha-D-Glucose <=> Polyphosphate + alpha-D-Glucose 6-phosphate (R02189, EC 2.7.1.63). Catalysed by polyphosphate glucokinase: NF557_10270.
2) alpha-D-Glucose 6-phosphate <=> D-Fructose 6-phosphate (R13199, EC 5.3.1.9). Catalysed by glucose-6-phosphate isomerase: NF557_09615.
3) D-Fructose 6-phosphate => D-Fructose 1,6-bisphosphate. ATP + D-Fructose 6-phosphate <=> ADP + D-Fructose 1,6-bisphosphate (R00756, EC 2.7.1.11). Catalysed by ATP-dependent phosphofructokinase / diphosphate-dependent phosphofructokinase: NF557_12440, NF557_16795.
4) D-Fructose 1,6-bisphosphate <=> Glycerone phosphate + D-Glyceraldehyde 3-phosphate (R01068, EC 4.1.2.13). Catalysed by fructose-bisphosphate aldolase, class II: fbaA (NF557_01395).
5) Glycerone phosphate <=> D-Glyceraldehyde 3-phosphate. D-Glyceraldehyde 3-phosphate <=> Glycerone phosphate (R01015, EC 5.3.1.1). Catalysed by triosephosphate isomerase (TIM): tpiA (NF557_09640).
6) D-Glyceraldehyde 3-phosphate <=> 3-Phospho-D-glyceroyl phosphate. D-Glyceraldehyde 3-phosphate + Orthophosphate + NAD+ <=> 3-Phospho-D-glyceroyl phosphate + NADH + H+ (R01061, EC 1.2.1.12). Catalysed by glyceraldehyde 3-phosphate dehydrogenase (phosphorylating): gap (NF557_09650).
7) 3-Phospho-D-glyceroyl phosphate <=> 3-Phospho-D-glycerate. ATP + 3-Phospho-D-glycerate <=> ADP + 3-Phospho-D-glyceroyl phosphate (R01512, EC 2.7.2.3). Catalysed by phosphoglycerate kinase: NF557_09645.
8) 3-Phospho-D-glycerate <=> 2-Phospho-D-glycerate. 2-Phospho-D-glycerate <=> 3-Phospho-D-glycerate (R01518, EC 5.4.2.12). Catalysed by 2,3-bisphosphoglycerate-independent phosphoglycerate mutase: gpmI (NF557_02715).
9) 2-Phospho-D-glycerate <=> Phosphoenolpyruvate. 2-Phospho-D-glycerate <=> Phosphoenolpyruvate + H2O (R00658, EC 4.2.1.11). Catalysed by enolase 1/2/3: eno (NF557_14370).
10) Phosphoenolpyruvate => Pyruvate. ATP + Pyruvate <=> ADP + Phosphoenolpyruvate (R00200, EC 2.7.1.40). Catalysed by pyruvate kinase: pyk (NF557_09780).

[Reaction sequence 2]
1) Oxaloacetate => Phosphoenolpyruvate. GTP + Oxaloacetate <=> GDP + Phosphoenolpyruvate + CO2 (R00431, EC 4.1.1.32). Catalysed by phosphoenolpyruvate carboxykinase (GTP): NF557_01210. Alternatively: ITP + Oxaloacetate <=> IDP + Phosphoenolpyruvate + CO2 (R00726, EC 4.1.1.32). Catalysed by phosphoenolpyruvate carboxykinase (GTP): NF557_01210.
2) Phosphoenolpyruvate <=> 2-Phospho-D-glycerate. Reaction R00658 (eno), as in step 9 of reaction sequence 1.
3) 2-Phospho-D-glycerate <=> 3-Phospho-D-glycerate. Reaction R01518 (gpmI), as in step 8 of reaction sequence 1.
4) 3-Phospho-D-glycerate <=> 3-Phospho-D-glyceroyl phosphate. Reaction R01512 (NF557_09645), as in step 7 of reaction sequence 1.
5) 3-Phospho-D-glyceroyl phosphate <=> D-Glyceraldehyde 3-phosphate. Reaction R01061 (gap), as in step 6 of reaction sequence 1.
6) D-Glyceraldehyde 3-phosphate <=> Glycerone phosphate. Reaction R01015 (tpiA), as in step 5 of reaction sequence 1.
7) Glycerone phosphate + D-Glyceraldehyde 3-phosphate <=> D-Fructose 1,6-bisphosphate. Reaction R01068 (fbaA), as in step 4 of reaction sequence 1.
8) D-Fructose 1,6-bisphosphate => D-Fructose 6-phosphate. D-Fructose 1,6-bisphosphate + H2O <=> D-Fructose 6-phosphate + Orthophosphate (R00762, EC 3.1.3.11). Catalysed by fructose-1,6-bisphosphatase II: glpX (NF557_03880).

[Reaction sequence 3]
1) Pyruvate + Thiamin diphosphate => 2-(alpha-Hydroxyethyl)thiamine diphosphate. Pyruvate + Thiamin diphosphate <=> 2-(alpha-Hydroxyethyl)thiamine diphosphate + CO2 (R00014, EC 1.2.4.1). Catalysed by pyruvate dehydrogenase E1 component: aceE (NF557_10370).
2) 2-(alpha-Hydroxyethyl)thiamine diphosphate + Enzyme N6-(lipoyl)lysine <=> [Dihydrolipoyllysine-residue acetyltransferase] S-acetyldihydrolipoyllysine + Thiamin diphosphate (R03270, EC 1.2.4.1). Catalysed by pyruvate dehydrogenase E1 component: aceE.
3) [Dihydrolipoyllysine-residue acetyltransferase] S-acetyldihydrolipoyllysine <=> Acetyl-CoA + Enzyme N6-(dihydrolipoyl)lysine. Acetyl-CoA + Enzyme N6-(dihydrolipoyl)lysine <=> CoA + [Dihydrolipoyllysine-residue acetyltransferase] S-acetyldihydrolipoyllysine (R02569, EC 2.3.1.12). Catalysed by pyruvate dehydrogenase E2 component (dihydrolipoyllysine-residue acetyltransferase): sucB (NF557_06320).
- Alternative to steps 1-3: Pyruvate => Acetyl-CoA. Pyruvate + CoA + NAD+ <=> Acetyl-CoA + CO2 + NADH + H+ (R00209, EC 1.2.1.104). Catalysed by pyruvate dehydrogenase E1 component: aceE; dihydrolipoyl dehydrogenase: lpdA (NF557_06325), lpdA (NF557_15245); pyruvate dehydrogenase E2 component (dihydrolipoyllysine-residue acetyltransferase): sucB. Alternatively: 2 Reduced ferredoxin + Acetyl-CoA + CO2 + 2 H+ <=> 2 Oxidized ferredoxin + Pyruvate + CoA (R01196, EC 1.2.7.11). Catalysed by 2-oxoglutarate/2-oxoacid ferredoxin oxidoreductase subunit alpha: NF557_03235; 2-oxoglutarate/2-oxoacid ferredoxin oxidoreductase subunit beta: NF557_03230.
4) Enzyme N6-(dihydrolipoyl)lysine <=> Enzyme N6-(lipoyl)lysine. Enzyme N6-(dihydrolipoyl)lysine + NAD+ <=> Enzyme N6-(lipoyl)lysine + NADH + H+ (R07618, EC 1.8.1.4). Catalysed by dihydrolipoyl dehydrogenase: lpdA.

[Further reactions]
- beta-D-Glucose => beta-D-Glucose 6-phosphate. ATP + beta-D-Glucose <=> ADP + beta-D-Glucose 6-phosphate (R01600, EC 2.7.1.2). Catalysed by glucokinase: NF557_03455, NF557_06540, NF557_06545.
- beta-D-Glucose => beta-D-Glucose 6-phosphate. Polyphosphate + beta-D-Glucose <=> Polyphosphate + beta-D-Glucose 6-phosphate (R02187, EC 2.7.1.63). Catalysed by polyphosphate glucokinase: NF557_10270.
- alpha-D-Glucose 6-phosphate <=> beta-D-Glucose 6-phosphate (R02739, EC 5.1.3.15, 5.3.1.9). Catalysed by glucose-6-phosphate 1-epimerase: NF557_08870; glucose-6-phosphate isomerase: NF557_09615.
- alpha-D-Glucose 6-phosphate <=> beta-D-Fructose 6-phosphate (R02740, EC 5.3.1.9). Catalysed by glucose-6-phosphate isomerase: NF557_09615.
- D-Fructose 6-phosphate <=> D-Fructose 1,6-bisphosphate. Diphosphate + D-Fructose 6-phosphate <=> Orthophosphate + D-Fructose 1,6-bisphosphate (R00764, EC 2.7.1.90). Catalysed by ATP-dependent phosphofructokinase / diphosphate-dependent phosphofructokinase: NF557_12440, NF557_16795.
- Pyruvate <=> Phosphoenolpyruvate. ATP + Pyruvate + Orthophosphate <=> AMP + Phosphoenolpyruvate + Diphosphate (R00206, EC 2.7.9.1). Catalysed by pyruvate, orthophosphate dikinase: ppdK (NF557_11590).
- Acetate => Acetyl-CoA. ATP + Acetate + CoA <=> AMP + Diphosphate + Acetyl-CoA (R00235, EC 6.2.1.1). Catalysed by acetyl-CoA synthetase: acs (NF557_01740), NF557_05075, NF557_13130.
- Acetaldehyde <=> Acetate. Acetaldehyde + NAD+ + H2O <=> Acetate + NADH + H+ (R00710, EC 1.2.1.3). Catalysed by aldehyde dehydrogenase (NAD+): NF557_04710, NF557_14000, NF557_14035.
- Ethanol <=> Acetaldehyde. Ethanol + NAD+ <=> Acetaldehyde + NADH + H+ (R00754, EC 1.1.1.1). Catalysed by alcohol dehydrogenase, propanol-preferring: NF557_01005.
- D-Glucose 1-phosphate <=> alpha-D-Glucose 6-phosphate (R00959, EC 5.4.2.2). Catalysed by phosphoglucomutase: pgm (NF557_13495).

Name of this pathway: Glycolysis / Gluconeogenesis - Ornithinimicrobium cryptoxanthini
KEGG pathway ocp00010
Class: Metabolism > Carbohydrate metabolism

[Modules complete in this genome]
- Glycolysis, core module involving three-carbon compounds (M00002)
- Gluconeogenesis, oxaloacetate => fructose-6P (M00003)
- Glycolysis (Embden-Meyerhof pathway), glucose => pyruvate (M00001)
- Pyruvate oxidation, pyruvate => acetyl-CoA (M00307)
